AGORA2 Staphylococcus equorum subsp equorum Mu2: Valine, leucine, and isoleucine metabolism
Organism: Staphylococcus equorum subsp equorum Mu2
35 reactions and 30 genes.

- 2-methylbutanoyl-CoA(4-) + dihydrolipoamide ⇌ S-(2-Methylbutanoyl)-dihydrolipoamide + CoA in the cytosol. (S)-2-methylbutanoyl-CoA:enzyme N6-(dihydrolipoyl)lysine S-(2-methylbutanoyl)transferase (EC 2.3.1.168), encoded by g.24945.CDS.2674.
- dihydrolipoamide + Isovaleryl-CoA ⇌ S-(2-Methylbutanoyl)-dihydrolipoamide + CoA in the cytosol. 3-methylbutanoyl-CoA:enzyme N6-(dihydrolipoyl)lysine (EC 2.3.1.168), encoded by g.24945.CDS.2674.
- 2-Methyl-1-hydroxybutyl-TPP + lipoamide ⇌ S-(2-Methylbutanoyl)-dihydrolipoamide + Thiamine diphosphate in the cytosol. LPAMMBT2 (EC 1.2.4.4), encoded by g.24945.CDS.2093 and g.24945.CDS.2229.
- 3-methyl-2-oxobutanoate + H+ + Thiamine diphosphate → 2-Methyl-1-hydroxypropyl-TPP + CO2 in the cytosol. Branched-chain alpha-keto acid dehydrogenase, E1 component, beta subunit (EC 1.2.4.4), encoded by g.24945.CDS.2093 and g.24945.CDS.2229.
- 2-Methyl-1-hydroxypropyl-TPP + lipoamide ⇌ S-(2-Methylpropanoyl)-dihydrolipoamide + Thiamine diphosphate in the cytosol. LPAMMPT (EC 1.2.4.4), encoded by g.24945.CDS.2229 and g.24945.CDS.2093.
- dihydrolipoamide + isobutyryl-CoA(4-) ⇌ S-(2-Methylpropanoyl)-dihydrolipoamide + CoA in the cytosol. 2-methylpropanoyl-coa[c]:enzyme N6-(dihydrolipoyl)lysine (EC 2.3.1.168), encoded by g.24945.CDS.2674.
- 3-methyl-2-oxopentanoate + H+ + Thiamine diphosphate → 2-Methyl-1-hydroxybutyl-TPP + CO2 in the cytosol. 3 methyl 2 oxopentanoate decarboxylase (EC 1.2.4.4), encoded by g.24945.CDS.2093 and g.24945.CDS.2229.
- 4-methyl-2-oxopentanoate + H+ + Thiamine diphosphate → 3-Methyl-1-hydroxybutyl-TPP + CO2 in the cytosol. 4-methyl-2-oxopentanoate decarboxylase (EC 1.2.4.4), encoded by g.24945.CDS.2093 and g.24945.CDS.2229.
- 3-Methyl-1-hydroxybutyl-TPP + lipoamide ⇌ S-(3-Methylbutanoyl)-dihydrolipoamide + Thiamine diphosphate in the cytosol. LPAMMBT (EC 1.2.4.4), encoded by g.24945.CDS.2093 and g.24945.CDS.2229.
- 2-Oxobutanoate + Hydroxy ethyl Thiamin diphosphate ⇌ (S)-2-Aceto-2-hydroxybutanoate + Thiamine diphosphate in the cytosol. (S)-2-Aceto-2-hydroxybutanoate pyruvate-lyase (carboxylating) (EC 2.2.1.6), encoded by 1159488.5.161_6.peg or 1159488.5.162_7.peg.
- (S)-2-Aceto-2-hydroxybutanoate ⇌ (R)-3-Hydroxy-3-methyl-2-oxopentanoate in the cytosol. (S)-2-Aceto-2-hydroxybutanoate isomerase (EC 1.1.1.86, 5.4.99.3), encoded by g.24945.CDS.51 or g.24945.CDS.51.
- (R)-2,3-Dihydroxy-3-methylpentanoate + NADP+ ⇌ (R)-3-Hydroxy-3-methyl-2-oxopentanoate + H+ + NADPH in the cytosol. (R)-2,3-Dihydroxy-3-methylpentanoate:NADP+ oxidoreductase (EC 1.1.1.86), encoded by g.24945.CDS.51 or g.24945.CDS.51.
- (S)-2-Aceto-2-hydroxybutanoate + H+ + NADPH ⇌ (R)-2,3-Dihydroxy-3-methylpentanoate + NADP+ in the cytosol. ketol-acid reductoisomerase (2-Acetolactate) (EC 1.1.1.86), encoded by 1159488.5.163.peg.
- (R)-2,3-Dihydroxy-3-methylpentanoate → 3-methyl-2-oxopentanoate + H2O in the cytosol. Dihydroxy-acid dehydratase (2,3-dihydroxy-3-methylpentanoate) (EC 4.2.1.9), encoded by 1159488.5.1367.peg or 1159488.5.160.peg.
- 2-Oxoglutarate + L-isoleucine ⇌ 3-methyl-2-oxopentanoate + L-glutamate in the cytosol. Isoleucine Transaminase (EC 2.6.1.42), encoded by 1159488.5.1055_18.peg.
- 2-Oxoglutarate + L-leucine ⇌ 4-methyl-2-oxopentanoate + L-glutamate in the cytosol. Leucine Transaminase (EC 2.6.1.42, 2.6.1.6, 2.6.1.67), encoded by 1159488.5.1055_18.peg.
- 2-Oxoglutarate + L-valine ⇌ 3-methyl-2-oxobutanoate + L-glutamate in the cytosol. Valine Transaminase (EC 2.6.1.42, 2.6.1.6), encoded by 1159488.5.1055_18.peg.
- 3-Carboxy-3-hydroxy-4-methylpentanoate + CoA + H+ ⇌ 3-methyl-2-oxobutanoate + Acetyl-CoA + H2O in the cytosol. 3-methyl-2-oxobutanoate synthase (EC 2.3.3.13, 4.1.3.12), encoded by 1159488.5.164.peg.
- H+ + Pyruvate + Thiamine diphosphate → CO2 + Hydroxy ethyl Thiamin diphosphate in the cytosol. pyruvatethiamin diphosphate acetaldehydetransferase (EC 2.2.1.6), encoded by 1159488.5.peg.1075 or 1159488.5.peg.161 or 1159488.5.peg.162.
- (S)-2-Acetolactate + Thiamine diphosphate ⇌ Hydroxy ethyl Thiamin diphosphate + Pyruvate in the cytosol. 2-Acetolactate pyruvate-lyase (carboxylating) (EC 2.2.1.6), encoded by 1159488.5.161_6.peg or 1159488.5.162_7.peg.
- S-Acetyldihydrolipoamide + Thiamine diphosphate → Hydroxy ethyl Thiamin diphosphate + lipoamide in the cytosol. Lipoamide synthase (EC 1.2.4.1), encoded by g.24945.CDS.2231 and g.24945.CDS.2441.
- 2 2-methylbutanoyl-CoA(4-) + O2 → 2 2-methylcrotonoyl-CoA(4-) + 2 H2O in the cytosol. (S)-2-methylbutanoyl-CoA:oxygen 2,3-oxidoreductase (EC 1.3.8.1), encoded by g.24945.CDS.567 or g.24945.CDS.297.
- 2 isobutyryl-CoA(4-) + O2 → 2 2-Methylprop-2-enoyl-CoA + 2 H2O in the cytosol. acyl-CoA dehydrogenase (Isobutiryl-CoA) (EC 1.3.8.1), encoded by g.24945.CDS.297.
- (R)-2,3-Dihydroxy-3-methylbutanoate → 3-methyl-2-oxobutanoate + H2O in the cytosol. dihydroxy-acid dehydratase (2,3-dihydroxy-3-methylbutanoate) (EC 4.2.1.9), encoded by 1159488.5.1367.peg or 1159488.5.160.peg.
- 3-hydroxy-2-methylpropanoate + NAD+ → 2-methyl-3-oxopropanoate + H+ + NADH in the cytosol. 3 hydroxyisobutyrate dehydrogenase (EC 1.1.1.31), encoded by g.24945.CDS.1248 or g.24945.CDS.400 or g.24945.CDS.722 or g.24945.CDS.128.
- D-erythro-3-Methylmalate + NAD+ → 2-Oxobutanoate + CO2 + NADH in the cytosol. (2R,3S)-3-methylmalate:NAD+ oxidoreductase, encoded by 1159488.5.165.peg.
- 3-Carboxy-2-hydroxy-4-methylpentanoate + NAD+ ⇌ 3-Carboxy-4-methyl-2-oxopentanoate + H+ + NADH in the cytosol. 3-isopropylmalate dehydrogenase (EC 1.1.1.85), encoded by 1159488.5.165.peg.
- 3-Carboxy-4-methyl-2-oxopentanoate + H+ → 4-methyl-2-oxopentanoate + CO2 in the cytosol. 2-Oxo-4-methyl-3-carboxypentanoate decarboxylation (EC 1.1.1.85), no gene assigned.
- 3-Carboxy-2-hydroxy-4-methylpentanoate ⇌ 2-Isopropylmaleate + H2O in the cytosol. 3-isopropylmalate dehydratase (EC 4.2.1.33), encoded by 1159488.5.166_15.peg or 1159488.5.167_16.peg.
- 2-Isopropylmaleate + H2O ⇌ 3-Carboxy-3-hydroxy-4-methylpentanoate in the cytosol. 2-isopropylmalate hydratase (EC 4.2.1.33), encoded by 1159488.5.166_15.peg or 1159488.5.167_16.peg.
- (R)-2,3-Dihydroxy-3-methylbutanoate + NADP+ ⇌ (S)-2-Acetolactate + H+ + NADPH in the cytosol. ketol-acid reductoisomerase (2,3-dihydroxy-3-methylbutanoate) (EC 1.1.1.86), encoded by 1159488.5.163.peg.
- (S)-2-Acetolactate ⇌ 2-Oxo-3-hydroxyisovalerate in the cytosol. (S)-2-Acetolactate isomerase (EC 5.4.99.3, 1.1.1.86), encoded by 1159488.5.163.peg.
- (R)-2,3-Dihydroxy-3-methylbutanoate + NADP+ ⇌ 2-Oxo-3-hydroxyisovalerate + H+ + NADPH in the cytosol. ketol-acid reductoisomerase (2,3-dihydroxy-3-methylbutanoate) (EC 1.1.1.86), encoded by 1159488.5.163.peg.
- 2-methylacetoacetyl-CoA(4-) + CoA → Acetyl-CoA + Propanoyl-CoA in the cytosol. 2-Methylacetyl-CoA thiolase (EC 2.3.1.16), encoded by g.24945.CDS.1666 or g.24945.CDS.338 or g.24945.CDS.1563.
- Acetoacetate + Succinyl-CoA → Acetoacetyl-CoA + Succinate in the cytosol. 3-oxoacid CoA-transferase (Succinyl-CoA: acetoacetate) (EC 2.8.3.5), encoded by g.24945.CDS.664 or g.24945.CDS.856.

Genes: g.24945.CDS.51, g.24945.CDS.2674, g.24945.CDS.2093, g.24945.CDS.2229, 1159488.5.164.peg, 1159488.5.161_6.peg, 1159488.5.162_7.peg, 1159488.5.peg.1075, 1159488.5.peg.161, 1159488.5.peg.162, g.24945.CDS.567, g.24945.CDS.297, 1159488.5.163.peg, 1159488.5.1367.peg, 1159488.5.160.peg, g.24945.CDS.1248, g.24945.CDS.400, g.24945.CDS.722, g.24945.CDS.128, 1159488.5.1055_18.peg, 1159488.5.165.peg, 1159488.5.166_15.peg, 1159488.5.167_16.peg, g.24945.CDS.2231, g.24945.CDS.2441, g.24945.CDS.1666, g.24945.CDS.338, g.24945.CDS.1563, g.24945.CDS.664, g.24945.CDS.856